Cytoskeleton organisation > actin and tubulin folding > CCT chaperonin folding complex > subunit theta (CCT8)
Petunia axillaris, MapMan bin assignment (PLAZA 5.0)

Identifier: 20.3.1.8
Parent bin: Cytoskeleton organisation > actin and tubulin folding > CCT chaperonin folding complex

Genes assigned to this bin (2):
- Peaxi162Scf00071g00913
- Peaxi162Scf01108g00120
